A KEGG organism pathway
Organism: Bison bison bison (American bison) (Eukaryotes > Animals > Mammals > Artiodactyla)
The steps and any description are KEGG's general ones. This genome's genes are matched to them by orthology.

## Interactions and regulation (reference wiring, genes placed by orthology)
  TCN1 binds Cyanocobalamin/Methylcobalamin/Cobamide coenzyme.
  ZNF143/ZNF76 binds HCFC1.
  ZNF143/ZNF76 is linked to THAP11 (relation type not given).
  HCFC1 induces expression of MMACHC.
  MMAB activates Cob(II)alamin by binding.
  Cobamide coenzyme activates MMUT.
  Cobamide coenzyme binds MMAA.
  MMAA binds MMUT.
  CBLIF binds Cyanocobalamin/Methylcobalamin/Cobamide coenzyme.
  TCN2 binds Cyanocobalamin/Methylcobalamin/Cobamide coenzyme.
  TCN2 binds CD320.
  CD320 binds TCN2.
  TCN2 dissociates from Cyanocobalamin/Methylcobalamin/Cobamide coenzyme.
  Hydroxocobalamin/Cyanocobalamin/Methylcobalamin activates MMACHC by binding.
  Cob(II)alamin binds MMADHC.
  Cob(II)alamin activates MMADHC by binding.
  MMADHC changes state to Cob(II)alamin.
  [Methionine synthase]-cob(II)alamin activates MTRR by binding.

## Genes
  MTR (105003132): methionine synthase isoform X1 [K00548; EC 2.1.1.13]
  MTRR (105001005): methionine synthase reductase [K00597; EC 1.16.1.8]
  MMAB (104980076): cob(I)yrinic acid a,c-diamide adenosyltransferase, mitochondrial [K00798; EC 2.5.1.17]
  MMUT (105005164): methylmalonyl-CoA mutase, mitochondrial [K01847; EC 5.4.99.2]
  ABCD4 (105000076): ATP-binding cassette sub-family D member 4 [K05678; EC 7.6.2.8]
  CD320 (104979756): CD320 antigen [K06734]
  MMAA (104991261): GTPase [K07588; EC 3.6.5.-]
  PRDX1 (104994324): peroxiredoxin-1 [K13279; EC 1.11.1.24]
  CBLIF (104991297): gastric intrinsic factor [K14615]
  LMBRD1 (104994836): LMBR1 domain-containing protein 1 [K14617]
  MMACHC (104994323): methylmalonic aciduria and homocystinuria type C protein [K14618; EC 1.16.1.6, 2.5.1.151]
  TCN2 (104980148): transcobalamin-2 [K14619]
  HCFC1 (104983435): host cell factor 1 [K14966]
  ZNF143 (104980559): zinc finger protein 143/76 [K20828]
  ZNF76 (104994927): zinc finger protein 143/76 [K20828]
  THAP11 (104996684): THAP domain-containing protein 11 [K23211]
  TCN1 (104991294): transcobalamin-1 [K25741]
  MMADHC (104988610): cobalamin trafficking protein CblD [K26006]

The pathway described above: Cobalamin transport and metabolism - Bison bison bison (American bison)
KEGG pathway bbis04980
Class: Organismal Systems > Digestive system
